Valine, leucine, and isoleucine metabolism in Chitinophaga eiseniae DSM 22224
Subsystem of EMBL GEMs Chitinophaga eiseniae DSM 22224, a genome-scale metabolic model of Chitinophaga eiseniae DSM 22224. It holds 19 reactions and 20 genes.
The model file names no subsystems; reactions are grouped by the subsystem or pathway that their identifiers have in BiGG, VMH, KEGG or MetaCyc, so a group may be only a fragment of its pathway.

1. 3-hydroxyisobutyryl-CoA hydrolase (3HBCOAHL), EC 3.1.2.4
   H2O + (S)-3-Hydroxyisobutyryl-CoA → Coenzyme A + H+ + 3-Hydroxy-2-methylpropanoate  (cytosol)

2. Acyl CoA dehydrogenase  isobutyryl CoA (ACOADH2), EC 1.3.99.2
   O2 + 2 Isobutyryl-CoA → 2 H2O + 2 2-Methylprop-2-enoyl-CoA  (cytosol)
   Genes: WP_078669960.1 or WP_078670186.1

3. Dihydroxy-acid dehydratase (2,3-dihydroxy-3-methylbutanoate) (DHAD1), EC 4.2.1.9
   (R)-2,3-Dihydroxy-3-methylbutanoate → 3-Methyl-2-oxobutanoate + H2O  (cytosol)
   Genes: WP_078667265.1 or WP_078668569.1

4. 2-isopropylmalate synthase (IPPS), EC 2.3.3.13
   3-Methyl-2-oxobutanoate + Acetyl-CoA + H2O → 3-Carboxy-3-hydroxy-4-methylpentanoate + Coenzyme A + H+  (cytosol)
   Genes: WP_078668156.1 or WP_078671987.1

5. 2-isopropylmalate hydratase (IPPMIb), EC 4.2.1.33
   2-Isopropylmaleate + H2O ⇌ 3-Carboxy-3-hydroxy-4-methylpentanoate  (cytosol)
   Genes: WP_078668158.1 or (WP_078668157.1 and WP_078668158.1) or (WP_078671983.1 and WP_078671985.1)

6. Valine transaminase (VALTA), EC 2.6.1.6
   2-Oxoglutarate + L-Valine ⇌ 3-Methyl-2-oxobutanoate + L-Glutamate  (cytosol)
   Genes: WP_078667264.1 or WP_078668491.1

7. Valine-pyruvate aminotransferase (VPAMTr), EC 2.6.1.66
   3-Methyl-2-oxobutanoate + L-Alanine → Pyruvate + L-Valine  (cytosol)
   Genes: WP_078673285.1

8. 2-aceto-2-hydroxybutanoate synthase (ACHBS), EC 2.2.1.6
   2-Oxobutanoate + H+ + Pyruvate → (S)-2-Aceto-2-hydroxybutanoate + CO2  (cytosol)
   Genes: (WP_078667266.1 and WP_078667267.1) or (WP_078667267.1 and WP_078668244.1)

9. Ketol-acid reductoisomerase (2-Acetolactate) (KARA2), EC 1.1.1.86
   (S)-2-Aceto-2-hydroxybutanoate + H+ + Nicotinamide adenine dinucleotide phosphate - reduced ⇌ (R)-2,3-Dihydroxy-3-methylpentanoate + Nicotinamide adenine dinucleotide phosphate  (cytosol)

10. Dihydroxy-acid dehydratase (2,3-dihydroxy-3-methylpentanoate) (DHAD2), EC 4.2.1.9
   (R)-2,3-Dihydroxy-3-methylpentanoate → (S)-3-Methyl-2-oxopentanoate + H2O  (cytosol)
   Genes: WP_078667265.1 or WP_078668569.1

11. Isoleucine transaminase (ILETA), EC 2.6.1.42
   2-Oxoglutarate + L-Isoleucine ⇌ (S)-3-Methyl-2-oxopentanoate + L-Glutamate  (cytosol)
   Genes: WP_078667264.1 or WP_078668491.1

12. Leucine transaminase (LEUTA), EC 2.6.1.67
   2-Oxoglutarate + L-Leucine ⇌ 4-Methyl-2-oxopentanoate + L-Glutamate  (cytosol)
   Genes: WP_078668491.1

13. Leucine transaminase (irreversible) (LEUTAi), EC 2.6.1.67
   4-Methyl-2-oxopentanoate + L-Glutamate → 2-Oxoglutarate + L-Leucine  (cytosol)
   Genes: WP_078667264.1

14. Acetolactate synthase (ACLS), EC 2.2.1.6
   H+ + 2 Pyruvate → (S)-2-Acetolactate + CO2  (cytosol)
   Genes: (WP_078667266.1 and WP_078667267.1) or (WP_078667267.1 and WP_078668244.1)

15. Ketol-acid reductoisomerase (2,3-dihydroxy-3-methylbutanoate) (KARA1), EC 1.1.1.86
   (R)-2,3-Dihydroxy-3-methylbutanoate + Nicotinamide adenine dinucleotide phosphate ⇌ (S)-2-Acetolactate + H+ + Nicotinamide adenine dinucleotide phosphate - reduced  (cytosol)

16. 3-isopropylmalate dehydrogenase (IPMD), EC 1.1.1.85
   3-Carboxy-2-hydroxy-4-methylpentanoate + Nicotinamide adenine dinucleotide → 3-Carboxy-4-methyl-2-oxopentanoate + H+ + Nicotinamide adenine dinucleotide - reduced  (cytosol)
   Genes: WP_078668155.1 or WP_078671986.1

17. 2-Oxo-4-methyl-3-carboxypentanoate decarboxylation (OMCDC), EC 1.1.1.85
   3-Carboxy-4-methyl-2-oxopentanoate + H+ → 4-Methyl-2-oxopentanoate + CO2  (cytosol)
   Genes: WP_078668155.1 (can also be spontaneous)

18. 3-isopropylmalate dehydratase (IPPMIa), EC 4.2.1.33
   3-Carboxy-2-hydroxy-4-methylpentanoate ⇌ 2-Isopropylmaleate + H2O  (cytosol)
   Genes: WP_078668158.1 or (WP_078668157.1 and WP_078668158.1) or (WP_078671983.1 and WP_078671985.1)

19. L-threonine deaminase (THRD_L), EC 4.3.1.19
   L-Threonine → 2-Oxobutanoate + Ammonium  (cytosol)
   Genes: WP_078667269.1 or WP_078667868.1